ecModel_batch_improved (Yeast-Species-GEMs, ec_Naumovozyma_castellii_GEM): Vitamin B6 metabolism
Organism: Naumovozyma castellii
4 reactions and 3 genes.

1. 4-hydroxy-L-threonine synthase, EC 4.2.3.1
   4-(phosphonooxy)-L-threonine + H2O => 4-hydroxy-L-threonine + phosphate  (cytoplasm)
   Genes: NCAS0H02370 or NCAS0H02370

2. threonine synthase, EC 4.2.3.1
   H2O + O-phospho-L-homoserine => L-threonine + phosphate  (cytoplasm)
   Genes: NCAS0H02370 or NCAS0H02370

3. pyridoxine kinase, EC 2.7.1.35
   ATP + pyridoxine => ADP + H+ + pyridoxine 5'-phosphate  (cytoplasm)
   Genes: G0VHI5_NAUCC

4. phosphoserine transaminase (No1)
   3-phospho-hydroxypyruvate + L-glutamate + 1.225e-05 prot_G0VGA6 => 2-oxoglutarate + 3-phospho-serine  (cytoplasm)
   Genes: G0VGA6_NAUCC

Genes: NCAS0H02370, G0VHI5_NAUCC, G0VGA6_NAUCC